# RNA processing > organelle machinery > RNA modification > tRNA modification > MnmA pathway > tRNA thiouridylase

Organism: Marchantia polymorpha
Source: MapMan bin assignment (PLAZA 5.0)

Genes assigned to this bin (2):
- Mapoly0010s0199
- Mapoly0129s0019

Identifier: 16.11.3.1.1.1
Parent bin: RNA processing > organelle machinery > RNA modification > tRNA modification > MnmA pathway
